NAD Metabolism in Sphingobacterium psychroaquaticum DSM 22418
Subsystem of EMBL GEMs Sphingobacterium psychroaquaticum DSM 22418, a genome-scale metabolic model of Sphingobacterium psychroaquaticum DSM 22418. It holds 6 reactions and 5 genes.
The model file names no subsystems; reactions are grouped by the subsystem or pathway that their identifiers have in BiGG, VMH, KEGG or MetaCyc, so a group may be only a fragment of its pathway.

reaction | equation | compartment | EC | gene rule | PMID
NADS2: Nicotinate-mononucleotide adenylyltransferase | ATP + Deamino-NAD+ + L-Glutamine + H2O => AMP + L-Glutamate + H+ + NAD+ + Diphosphate | cytosol | 6.3.5.1 | WP_085473193.1 | -
NMNHYD: Nicotinamide ribonucleotide phosphohydrolase | H2O + NMN => Phosphate + N Ribosylnicotinamide C11H15N2O5 | cytosol | 3.1.3.5 | WP_085471753.1 or WP_085472002.1 or WP_085473597.1 | -
PNP: Purine nucleoside phosphorylase | Phosphate + N Ribosylnicotinamide C11H15N2O5 <=> H+ + Nicotinamide + Alpha-D-Ribose 1-phosphate | cytosol | 2.4.2.1 | WP_085474056.1 | -
NP1: Nucleotide phosphatase | H+ + Nicotinate + Alpha-D-Ribose 1-phosphate => Phosphate + Nicotinate D-ribonucleoside | cytosol | 2.4.2.1 | WP_085474056.1 | -
NICRNS: Nicotinate D-ribonucleotide synthase (ATP) | ATP + Nicotinate D-ribonucleoside => ADP + H+ + Nicotinate D-ribonucleotide | cytosol | 2.7.1.173 | WP_085471753.1 | -
NT5C: 5'-nucleotidase | H2O + Nicotinate D-ribonucleotide => Phosphate + Nicotinate D-ribonucleoside | cytosol | 3.1.3.5 | WP_085472002.1 or WP_085473597.1 | -

Genes: WP_085473193.1, WP_085471753.1, WP_085472002.1, WP_085473597.1, WP_085474056.1